Tetrahydrofolate interconversion in Stutzerimonas kirkiae

Class: One-carbon metabolism. Proteins placed by automatic annotation (unreviewed entries).

Member: glycine hydroxymethyltransferase (EC 2.1.2.1). Genes: glyA (DNJ96_16340, A0A4Q9QZ28), glyA (DNJ96_05905, A0A4V2KDA9), glyA (DNJ96_00860, A0A4V2KDI7)
  (6R)-5,10-methylene-5,6,7,8-tetrahydrofolate + glycine + H2O = (6S)-5,6,7,8-tetrahydrofolate + L-serine [RHEA:15481]
Member: methylenetetrahydrofolate reductase (NADH) (EC 1.5.1.54); methylenetetrahydrofolate reductase [NAD(P)H] (EC 1.5.1.20). Genes: metF (DNJ96_15580, A0A4Q9R044)
  (6S)-5-methyl-5,6,7,8-tetrahydrofolate + NAD(+) = (6R)-5,10-methylene-5,6,7,8-tetrahydrofolate + NADH + H(+) [RHEA:19821]
Member: methylenetetrahydrofolate dehydrogenase (NADP(+)) (EC 1.5.1.5); methenyltetrahydrofolate cyclohydrolase (EC 3.5.4.9). Genes: folD (DNJ96_03885, A0A4Q9RCM6)
  (6R)-5,10-methylene-5,6,7,8-tetrahydrofolate + NADP(+) = (6R)-5,10-methenyltetrahydrofolate + NADPH [RHEA:22812]
  (6R)-5,10-methenyltetrahydrofolate + H2O = (6R)-10-formyltetrahydrofolate + H(+) [RHEA:23700]
Member: methenyltetrahydrofolate cyclohydrolase (EC 3.5.4.9); methylenetetrahydrofolate dehydrogenase (NADP(+)) (EC 1.5.1.5). Genes: folD (DNJ96_08215, A0A4Q9RAQ4)
  (6R)-5,10-methenyltetrahydrofolate + H2O = (6R)-10-formyltetrahydrofolate + H(+) [RHEA:23700]
  (6R)-5,10-methylene-5,6,7,8-tetrahydrofolate + NADP(+) = (6R)-5,10-methenyltetrahydrofolate + NADPH [RHEA:22812]
